Glycerolipid metabolism in Hypocryptadius cinnamomeus

Class: Lipid metabolism. Proteins placed by automatic annotation (unreviewed entries).

Member: diacylglycerol kinase (ATP) (EC 2.7.1.107); alkylglycerol kinase (EC 2.7.1.93). Genes: Dgkz (HYPCIN_R01677, A0A7L2PY67)
  a 1,2-diacyl-sn-glycerol + ATP = a 1,2-diacyl-sn-glycero-3-phosphate + ADP + H(+) [RHEA:10272]
  1,2-di-(9Z-octadecenoyl)-sn-glycerol + ATP = 1,2-di-(9Z-octadecenoyl)-sn-glycero-3-phosphate + ADP + H(+) [RHEA:40327]
  1-octadecanoyl-2-(5Z,8Z,11Z,14Z-eicosatetraenoyl)-sn-glycerol + ATP = 1-octadecanoyl-2-(5Z,8Z,11Z,14Z-eicosatetraenoyl)-sn-glycero-3-phosphate + ADP + H(+) [RHEA:40323]
  1,2-didecanoyl-sn-glycerol + ATP = 1,2-didecanoyl-sn-glycero-3-phosphate + ADP + H(+) [RHEA:43428]
  1-O-alkyl-2-acyl-sn-glycerol + ATP = 1-O-alkyl-2-acyl-sn-glycero-3-phosphate + ADP + H(+) [RHEA:44072]
  1-O-hexadecyl-2-acetyl-sn-glycerol + ATP = 1-O-hexadecyl-2-acetyl-sn-glycero-3-phosphate + ADP + H(+) [RHEA:41676]
  a 1-O-alkyl-sn-glycerol + ATP = a 1-O-alkyl-sn-glycero-3-phosphate + ADP + H(+) [RHEA:16937]
  1-O-hexadecyl-sn-glycerol + ATP = 1-O-hexadecyl-sn-glycero-3-phosphate + ADP + H(+) [RHEA:41672]
  1-O-hexadecyl-2-(9Z-octadecenoyl)-sn-glycerol + ATP = 1-O-hexadecyl-2-(9Z-octadecenoyl)-sn-glycero-3-phosphate + ADP + H(+) [RHEA:40407]
  1-O-hexadecyl-2-(5Z,8Z,11Z,14Z-eicosatetraenoyl)-sn-glycerol + ATP = 1-O-hexadecyl-2-(5Z,8Z,11Z,14Z-eicosatetraenoyl)-sn-glycero-3-phosphate + ADP + H(+) [RHEA:40403]
  1-hexadecanoyl-2-(9Z-octadecenoyl)-sn-glycerol + ATP = 1-hexadecanoyl-2-(9Z-octadecenoyl)-sn-glycero-3-phosphate + ADP + H(+) [RHEA:43416]
  1,2-di-(5Z,8Z,11Z,14Z)-eicosatetraenoyl-sn-glycerol + ATP = 1,2-di-(5Z,8Z,11Z,14Z)-eicosatetraenoyl-sn-glycero-3-phosphate + ADP + H(+) [RHEA:40351]
  1-hexadecanoyl-2-(5Z,8Z,11Z,14Z-eicosatetraenoyl)-sn-glycerol + ATP = 1-hexadecanoyl-2-(5Z,8Z,11Z,14Z-eicosatetraenoyl)-sn-glycero-3-phosphate + ADP + H(+) [RHEA:40335]
  1-eicosanoyl-2-(5Z,8Z,11Z,14Z)-eicosatetraenoyl-sn-glycerol + ATP = 1-eicosanoyl-2-(5Z,8Z,11Z,14Z)-eicosatetraenoyl-sn-glycero-3-phosphate + ADP + H(+) [RHEA:40331]
  1-octadecanoyl-2-(9Z-octadecenoyl)-sn-glycerol + ATP = 1-octadecanoyl-2-(9Z-octadecenoyl)-sn-glycero-3-phosphate + ADP + H(+) [RHEA:43424]
  1-octadecanoyl-2-(4Z,7Z,10Z,13Z,16Z,19Z-docosahexaenoyl)-sn-glycerol + ATP = 1-octadecanoyl-2-(4Z,7Z,10Z,13Z,16Z,19Z-docosahexaenoyl)-sn-glycero-3-phosphate + ADP + H(+) [RHEA:40359]
  1-(9Z-octadecenoyl)-2-hexadecanoyl-sn-glycerol + ATP = 1-(9Z)-octadecenoyl-2-hexadecanoyl-sn-glycero-3-phosphate + ADP + H(+) [RHEA:43420]
  1,2-ditetradecanoyl-sn-glycerol + ATP = 1,2-ditetradecanoyl-sn-glycero-3-phosphate + ADP + H(+) [RHEA:43444]
Member: diacylglycerol kinase (ATP) (EC 2.7.1.107). Genes: Dgkd (HYPCIN_R07275, A0A7L2PLF2)
  1,2-di-(9Z-octadecenoyl)-sn-glycerol + ATP = 1,2-di-(9Z-octadecenoyl)-sn-glycero-3-phosphate + ADP + H(+) [RHEA:40327]
  a 1,2-diacyl-sn-glycerol + ATP = a 1,2-diacyl-sn-glycero-3-phosphate + ADP + H(+) [RHEA:10272]
Member: diacylglycerol kinase (ATP) (EC 2.7.1.107). Genes: Dgke (HYPCIN_R11657, A0A7L2PUC8)
  1,2-di-(9Z-octadecenoyl)-sn-glycerol + ATP = 1,2-di-(9Z-octadecenoyl)-sn-glycero-3-phosphate + ADP + H(+) [RHEA:40327]
  a 1,2-diacyl-sn-glycerol + ATP = a 1,2-diacyl-sn-glycero-3-phosphate + ADP + H(+) [RHEA:10272]
  1-octadecanoyl-2-(9Z,12Z)-octadecadienoyl-sn-glycerol + ATP = 1-octadecanoyl-2-(9Z,12Z-octadecadienoyl)-sn-glycero-3-phosphate + ADP + H(+) [RHEA:40339]
  1-eicosanoyl-2-(5Z,8Z,11Z,14Z)-eicosatetraenoyl-sn-glycerol + ATP = 1-eicosanoyl-2-(5Z,8Z,11Z,14Z)-eicosatetraenoyl-sn-glycero-3-phosphate + ADP + H(+) [RHEA:40331]
  1-hexadecanoyl-2-(5Z,8Z,11Z,14Z-eicosatetraenoyl)-sn-glycerol + ATP = 1-hexadecanoyl-2-(5Z,8Z,11Z,14Z-eicosatetraenoyl)-sn-glycero-3-phosphate + ADP + H(+) [RHEA:40335]
  1,2-di-(5Z,8Z,11Z,14Z)-eicosatetraenoyl-sn-glycerol + ATP = 1,2-di-(5Z,8Z,11Z,14Z)-eicosatetraenoyl-sn-glycero-3-phosphate + ADP + H(+) [RHEA:40351]
  1,2-di-(9Z,12Z-octadecadienoyl)-sn-glycerol + ATP = 1,2-di-(9Z,12Z-octadecadienoyl)-sn-glycero-3-phosphate + ADP + H(+) [RHEA:40355]
